# Protein modification > phosphorylation > AGC protein kinase superfamily > protein kinase (AGC-VII/NDR)

Organism: Avicennia marina
Source: MapMan bin assignment (PLAZA 5.0)

Genes assigned to this bin (7):
MSTRG.12528 MSTRG.14076 MSTRG.18330 MSTRG.21482 MSTRG.25090 MSTRG.4142 MSTRG.9884

Identifier: 18.4.6.4
Parent bin: Protein modification > phosphorylation > AGC protein kinase superfamily
